Acetyl-CoA biosynthesis in Mycolicibacterium sphagni

Class: Metabolic intermediate biosynthesis. Proteins placed by automatic annotation (unreviewed entries).

Sub-pathway: acetyl-CoA from acetate
Step 1 of 2: acetate kinase (EC 2.7.2.1). Genes: ackA (CG716_14770, A0A255DN65)
  acetate + ATP = acetyl phosphate + ADP [RHEA:11352]
Step 2 of 2: phosphate acetyltransferase (EC 2.3.1.8). Genes: CG716_14765 (A0A255DHC2)
  acetyl-CoA + phosphate = acetyl phosphate + CoA [RHEA:19521]
